# Protein modification > phosphorylation > TKL protein kinase superfamily > protein kinase (LRR-XII)

Organism: Trifolium pratense
Source: MapMan bin assignment (PLAZA 5.0)

Genes assigned to this bin (32):
TPR.G11490 TPR.G17246 TPR.G17278 TPR.G20389 TPR.G23797 TPR.G24860 TPR.G25017 TPR.G26801 TPR.G29494 TPR.G29559 TPR.G29564 TPR.G29819 TPR.G30029 TPR.G30040 TPR.G32103 TPR.G32236 TPR.G34223 TPR.G34233 TPR.G34243 TPR.G34462 TPR.G35539 TPR.G35953 TPR.G38834 TPR.G38920 TPR.G39140
TPR.G39144 TPR.G40087 TPR.G4892 TPR.G6181 TPR.G6206 TPR.G6281 TPR.G8106

Identifier: 18.4.1.12
Parent bin: Protein modification > phosphorylation > TKL protein kinase superfamily
